Glycine biosynthesis in Aequorivita lipolytica

Class: Amino-acid biosynthesis. Proteins placed by automatic annotation (unreviewed entries).

Sub-pathway: glycine from L-serine
Step 1 of 1: glycine hydroxymethyltransferase (EC 2.1.2.1). Genes: glyA (ESV24_13735, A0A5C6YMI3)
  (6R)-5,10-methylene-5,6,7,8-tetrahydrofolate + glycine + H2O = (6S)-5,6,7,8-tetrahydrofolate + L-serine [RHEA:15481]
